Transport, Outer Membrane Porin in Deinococcus geothermalis DSM 11300
Subsystem of EMBL GEMs Deinococcus geothermalis DSM 11300, a genome-scale metabolic model of Deinococcus geothermalis DSM 11300. It holds 49 reactions and 1 gene.
The model file names no subsystems; reactions are grouped by the subsystem or pathway that their identifiers have in BiGG, VMH, KEGG or MetaCyc, so a group may be only a fragment of its pathway.

reaction | equation | compartment | EC | gene rule | PMID
23CAMPtex: 23cAMP transport via diffusion (extracellular to periplasm) | 2',3'-Cyclic AMP [extracellular space] <-> 2',3'-Cyclic AMP [periplasm] | several | - | - | -
23CCMPtex: 23cCMP transport via diffusion (extracellular to periplasm) | 2',3'-Cyclic CMP [extracellular space] <-> 2',3'-Cyclic CMP [periplasm] | several | - | - | -
23CGMPtex: 23cGMP transport via diffusion (extracellular to periplasm) | 2',3'-Cyclic GMP [extracellular space] <-> 2',3'-Cyclic GMP [periplasm] | several | - | - | -
23CUMPtex: 23cUMP transport via diffusion (extracellular to periplasm) | 2',3'-Cyclic UMP [extracellular space] <-> 2',3'-Cyclic UMP [periplasm] | several | - | - | -
ACtex: Acetate transport via diffusion (extracellular to periplasm) | Acetate [extracellular space] <-> Acetate [periplasm] | several | - | - | -
ADEtex: Adenine transport via diffusion (extracellular to periplasm) | Adenine [extracellular space] <-> Adenine [periplasm] | several | - | - | -
AMPtex: AMP transport via diffusion (extracellular to periplasm) | AMP [extracellular space] <-> AMP [periplasm] | several | - | - | -
ASO3tex: Arsenite transport via diffusion (extracellular to periplasm) | Arsenite [extracellular space] <-> Arsenite [periplasm] | several | - | - | -
ASPtex: L-aspartate transport via diffusion (extracellular to periplasm) | L-Aspartate [extracellular space] <-> L-Aspartate [periplasm] | several | - | - | -
CA2tex: Calcium (Ca+2) transport via diffusion (extracellular to periplasm) | Calcium [extracellular space] <-> Calcium [periplasm] | several | 3.6.3.8 | - | -
CMPtex: CMP transport via diffusion (extracellular to periplasm) | CMP [extracellular space] <-> CMP [periplasm] | several | - | - | -
CUtex: Copper (Cu+1) transport via diffusion (extracellular to periplasm) | Cu+ [extracellular space] <-> Cu+ [periplasm] | several | - | - | -
CYTDtex: Cytidine transport via diffusion (extracellular to periplasm) | Cytidine [extracellular space] <-> Cytidine [periplasm] | several | - | - | -
DALAtex: D-Alanine transport via diffusion (extracellular to periplasm) | D-Alanine [extracellular space] <-> D-Alanine [periplasm] | several | - | - | -
DAMPtex: DAMP transport via diffusion (extracellular to periplasm) | DAMP [extracellular space] <-> DAMP [periplasm] | several | - | - | -
DARBtex: D-arabinose transport via diffusion (extracellular to periplasm) | D Arabinose [extracellular space] <-> D Arabinose [periplasm] | several | - | WP_011530707.1 | -
DCAtex: Decanoate transport via diffusion (extracellular to periplasm) | Decanoate (n-C10:0) [extracellular space] <-> Decanoate (n-C10:0) [periplasm] | several | - | - | -
DCMPtex: DCMP transport via diffusion (extracellular to periplasm) | DCMP [extracellular space] <-> DCMP [periplasm] | several | - | - | -
DGMPtex: DGMP transport via diffusion (extracellular to periplasm) | DGMP [extracellular space] <-> DGMP [periplasm] | several | - | - | -
DTMPtex: DTMP transport via diffusion (extracellular to periplasm) | DTMP [extracellular space] <-> DTMP [periplasm] | several | - | - | -
FRUtex: D-fructose transport via diffusion (extracellular to periplasm) | D-Fructose [extracellular space] <-> D-Fructose [periplasm] | several | - | - | -
FUMtex: Fumarate transport via diffusion (extracellular to periplasm) | Fumarate [extracellular space] <-> Fumarate [periplasm] | several | - | - | -
G3PCtex: Glycero-3-phosphocholine transport via diffusion (extracellular to periplasm) | Sn-Glycero-3-phosphocholine [extracellular space] <-> Sn-Glycero-3-phosphocholine [periplasm] | several | - | - | -
G3PEtex: Glycero-3-phosphoethanolamine transport via diffusion (extracellular to periplasm) | Sn-Glycero-3-phosphoethanolamine [extracellular space] <-> Sn-Glycero-3-phosphoethanolamine [periplasm] | several | - | - | -
GALtex: D-galactose transport via diffusion (extracellular to periplasm) | D-Galactose [extracellular space] <-> D-Galactose [periplasm] | several | - | - | -
GLCURtex: D-glucuronat transport via diffusion (extracellular to periplasm) | D-Glucuronate [extracellular space] <-> D-Glucuronate [periplasm] | several | - | - | -
GLYCtex: Glycerol transport via diffusion (extracellular to periplasm) | Glycerol [extracellular space] <-> Glycerol [periplasm] | several | - | - | -
GMPtex: GMP transport via diffusion (extracellular to periplasm) | GMP [extracellular space] <-> GMP [periplasm] | several | - | - | -
H2Otex: H2O transport via diffusion (extracellular to periplasm) | H2O [extracellular space] <-> H2O [periplasm] | several | - | none (spontaneous) | -
HG2tex: Mercury (Hg+2) transport via diffusion (extracellular to periplasm) | Hg2+ [extracellular space] <-> Hg2+ [periplasm] | several | - | - | -
HXAtex: Hexanoate transport via diffusion (extracellular to periplasm) | Hexanoate (n-C6:0) [extracellular space] <-> Hexanoate (n-C6:0) [periplasm] | several | - | - | -
ILEtex: L-isoleucine transport via diffusion (extracellular to periplasm) | L-Isoleucine [extracellular space] <-> L-Isoleucine [periplasm] | several | - | - | -
IMPtex: IMP transport via diffusion (extracellular to periplasm) | IMP [extracellular space] <-> IMP [periplasm] | several | - | - | -
LCTStex: Lactose transport via diffusion (extracellular to periplasm) | Lactose [extracellular space] <-> Lactose [periplasm] | several | - | - | -
MALDtex: D-Malate transport via diffusion (extracellular to periplasm) | D-Malate [extracellular space] <-> D-Malate [periplasm] | several | - | - | -
MELIBtex: Melibiose transport via diffusion (extracellular to periplasm) | Melibiose [extracellular space] <-> Melibiose [periplasm] | several | - | - | -
NH4tex: Ammonia transport via diffusion (extracellular to periplasm) | Ammonium [extracellular space] <-> Ammonium [periplasm] | several | - | none (spontaneous) | -
NI2tex: Nickel transport via diffusion (extracellular to periplasm) | Nickel [extracellular space] <-> Nickel [periplasm] | several | - | - | -
NO3tex: Nitrate transport via diffusion (extracellular to periplasm) | Nitrate [extracellular space] <-> Nitrate [periplasm] | several | - | - | -
OAAtex: Oxaloacetate transport via diffusion extracellular to periplasm | Oxaloacetate [extracellular space] <-> Oxaloacetate [periplasm] | several | 5.3.2.2 | - | -
OCTAtex: Octanoate transport via diffusion (extracellular to periplasm) | Octanoate (n-C8:0) [extracellular space] <-> Octanoate (n-C8:0) [periplasm] | several | - | - | -
OROTtex: Orotate transport via diffusion (extracellular to periplasm) | Orotate [extracellular space] <-> Orotate [periplasm] | several | - | - | -
RAFFtex: Raffinose transport transport via diffusion extracellular to periplasm | Raffinose [extracellular space] <-> Raffinose [periplasm] | several | - | WP_011530707.1 | -
RIBtex: Ribose transport via diffusion (extracellular to periplasm) | D-Ribose [extracellular space] <-> D-Ribose [periplasm] | several | - | - | -
UMPtex: UMP transport via diffusion (extracellular to periplasm) | UMP [extracellular space] <-> UMP [periplasm] | several | - | - | -
UREAtex: Urea transport via diffusion (extracellular to periplasm) | Urea [extracellular space] <-> Urea [periplasm] | several | - | - | -
XMPtex: XMP transport via diffusion (extracellular to periplasm) | Xanthosine 5'-phosphate [extracellular space] <-> Xanthosine 5'-phosphate [periplasm] | several | - | - | -
XTSNtex: Xanthosine transport via diffusion (extracellular to periplasm) | Xanthosine [extracellular space] <-> Xanthosine [periplasm] | several | - | - | -
Zn2tex: Zinc (Zn+2) transport via diffusion (extracellular to periplasm) | Zinc [extracellular space] <-> Zinc [periplasm] | several | - | - | -